Cofactor and Prosthetic Group Biosynthesis in Pseudoalteromonas citrea DSM 8771 NCIMB 1889
Subsystem of EMBL GEMs Pseudoalteromonas citrea DSM 8771 NCIMB 1889, a genome-scale metabolic model of Pseudoalteromonas citrea DSM 8771 NCIMB 1889. It holds 138 reactions and 130 genes.
The model file names no subsystems; reactions are grouped by the subsystem or pathway that their identifiers have in BiGG, VMH, KEGG or MetaCyc, so a group may be only a fragment of its pathway.

- Chorismate + L-Glutamine → 4-amino-4-deoxychorismate + L-Glutamate in the cytosol. 4-amino-4-deoxychorismate synthase (EC 2.6.1.85), encoded by WP_010364990.1 and WP_010365532.1.
- 4-amino-4-deoxychorismate → 4-Aminobenzoate + H+ + Pyruvate in the cytosol. 4-aminobenzoate synthase (EC 4.1.3.38), encoded by WP_010364519.1 or WP_010364520.1.
- 4-Aminobenzoate + 6-hydroxymethyl-dihydropterin pyrophosphate → Dihydropteroate + Diphosphate in the cytosol. Dihydropteroate synthase (EC 2.5.1.15), encoded by WP_010364834.1.
- ATP + Dihydropteroate + L-Glutamate → ADP + 7,8-Dihydrofolate + H+ + Phosphate in the cytosol. Dihydrofolate synthase (EC 6.3.2.17), encoded by WP_021032349.1.
- 7,8-Dihydrofolate + H+ + NADPH ⇌ NADP+ + 5,6,7,8-Tetrahydrofolate in the cytosol. Dihydrofolate reductase (EC 1.5.1.3), encoded by WP_010361519.1 or WP_040698214.1.
- Glyceraldehyde 3-phosphate + H+ + Pyruvate → CO2 + 1-deoxy-D-xylulose 5-phosphate in the cytosol. 1-deoxy-D-xylulose 5-phosphate synthase (EC 2.2.1.7), encoded by WP_010362348.1.
- 1-deoxy-D-xylulose 5-phosphate + H+ + NADPH → 2-C-methyl-D-erythritol 4-phosphate + NADP+ in the cytosol. 1-deoxy-D-xylulose reductoisomerase (EC 1.1.1.267), encoded by WP_010361629.1.
- 2-C-methyl-D-erythritol 4-phosphate + CTP + H+ → 4-(cytidine 5'-diphospho)-2-C-methyl-D-erythritol + Diphosphate in the cytosol. 2-C-methyl-D-erythritol 4-phosphate cytidylyltransferase (EC 2.7.7.60), encoded by WP_010362380.1.
- 4-(cytidine 5'-diphospho)-2-C-methyl-D-erythritol + ATP → 2-phospho-4-(cytidine 5'-diphospho)-2-C-methyl-D-erythritol + ADP + H+ in the cytosol. 4-(cytidine 5'-diphospho)-2-C-methyl-D-erythritol kinase (EC 2.7.1.148), encoded by WP_010361701.1.
- 2-phospho-4-(cytidine 5'-diphospho)-2-C-methyl-D-erythritol → 2-C-methyl-D-erythritol 2,4-cyclodiphosphate + CMP in the cytosol. 2-C-methyl-D-erythritol 2,4-cyclodiphosphate synthase (EC 4.6.1.12), encoded by WP_010362381.1.
- 2-C-methyl-D-erythritol 2,4-cyclodiphosphate + NADH → 1-hydroxy-2-methyl-2-(E)-butenyl 4-diphosphate + H2O + NAD+ in the cytosol. 2C-methyl-D-erythritol 2,4 cyclodiphosphate dehydratase, encoded by WP_010364182.1.
- H+ + 1-hydroxy-2-methyl-2-(E)-butenyl 4-diphosphate + NADH → Dimethylallyl diphosphate + H2O + NAD+ in the cytosol. 1-hydroxy-2-methyl-2-(E)-butenyl 4-diphosphate reductase (dmpp) (EC 1.17.1.2), encoded by WP_010362273.1 or WP_010362993.1.
- Dimethylallyl diphosphate + Isopentenyl diphosphate → Geranyl diphosphate + Diphosphate in the cytosol. Dimethylallyltranstransferase (EC 2.5.1.1), encoded by WP_010362347.1.
- Geranyl diphosphate + Isopentenyl diphosphate → Farnesyl diphosphate + Diphosphate in the cytosol. Geranyltranstransferase (EC 2.5.1.10), encoded by WP_010362347.1.
- Farnesyl diphosphate + H2O + Protoheme → Heme O + Diphosphate in the cytosol. Heme O synthase (EC 2.5.1.-), encoded by WP_010366357.1 or WP_010366910.1.
- Farnesyl diphosphate + 5 Isopentenyl diphosphate → All-trans-Octaprenyl diphosphate + 5 Diphosphate in the cytosol. Octaprenyl pyrophosphate synthase (EC 2.5.1.90), encoded by WP_010361514.1.
- 1,4-Dihydroxy-2-naphthoate + All-trans-Octaprenyl diphosphate → 2-Demethylmenaquinone 8 + CO2 + H+ + Diphosphate in the cytosol. 1,4-dihydroxy-2-naphthoate octaprenyltransferase, no gene assigned.
- 2-Demethylmenaquinone 8 + S-Adenosyl-L-methionine → S-Adenosyl-L-homocysteine + H+ + Menaquinone 8 in the cytosol. S-adenosylmethione:2-demethylmenaquinone methyltransferase, encoded by WP_010365238.1 or WP_010366411.1.
- L-Aspartate + Menaquinone 8 → H+ + Iminoaspartate + Menaquinol 8 in the cytosol. L-aspartate oxidase, encoded by WP_010364676.1.
- Dihydroxyacetone phosphate + Iminoaspartate → 2 H2O + Phosphate + Quinolinate in the cytosol. Quinolinate synthase (EC 2.5.1.72), encoded by WP_010365051.1.
- 2 H+ + 5-Phospho-alpha-D-ribose 1-diphosphate + Quinolinate → CO2 + Nicotinate D-ribonucleotide + Diphosphate in the cytosol. Nicotinate-nucleotide diphosphorylase (carboxylating) (EC 2.4.2.19), encoded by WP_040697549.1.
- 4-Hydroxybenzoate + All-trans-Octaprenyl diphosphate → 3-Octaprenyl-4-hydroxybenzoate + Diphosphate in the cytosol. Hydroxybenzoate octaprenyltransferase (EC 2.5.1.39), encoded by WP_010363547.1.
- 3-Octaprenyl-4-hydroxybenzoate + H+ → 2-Octaprenylphenol + CO2 in the cytosol. Octaprenyl-hydroxybenzoate decarboxylase (EC 4.1.1.98), encoded by WP_010366960.1.
- 2-Octaprenylphenol + 0.5 O2 → 2-Octaprenyl-6-hydroxyphenol in the cytosol. 2-Octaprenylphenol hydroxylase, encoded by WP_010365235.1.
- Farnesyl diphosphate + 8 Isopentenyl diphosphate → 8 Diphosphate + Undecaprenyl diphosphate in the cytosol. Undecaprenyl diphosphate synthase (EC 2.5.1, 2.5.1.31, 2.5.1.), encoded by WP_010361627.1.
- H+ + 1-hydroxy-2-methyl-2-(E)-butenyl 4-diphosphate + NADH → H2O + Isopentenyl diphosphate + NAD+ in the cytosol. 1-hydroxy-2-methyl-2-(E)-butenyl 4-diphosphate reductase (ipdp) (EC 1.17.1.2), encoded by WP_010362273.1 or WP_010362993.1.
- 2-C-methyl-D-erythritol 2,4-cyclodiphosphate + 2 Flavodoxin reduced + H+ → 2 Flavodoxin semi oxidized + 1-hydroxy-2-methyl-2-(E)-butenyl 4-diphosphate + H2O in the cytosol. 2C-methyl-D-erythritol 2,4 cyclodiphosphate dehydratase, encoded by (WP_010362873.1 and WP_010364182.1) or (WP_010363447.1 and WP_010364182.1).
- 1-deoxy-D-xylulose 5-phosphate + NAD+ + O-Phospho-4-hydroxy-L-threonine → CO2 + H+ + 2 H2O + NADH + Pyridoxine 5'-phosphate + Phosphate in the cytosol. Pyridoxine 5'-phosphate synthase, encoded by WP_010361529.1 and WP_010364656.1.
- O2 + Pyridoxine 5'-phosphate → Hydrogen peroxide + Pyridoxal 5'-phosphate in the cytosol. Pyridoxine 5'-phosphate oxidase (EC 1.4.3.5), encoded by WP_010367758.1.
- D-Alanine + Pyridoxal 5'-phosphate → Pyridoxamine 5'-phosphate + Pyruvate in the cytosol. D-alanine transaminase, encoded by WP_010362360.1 or WP_010365767.1 or (WP_010362360.1 and WP_010365767.1).
- H2O + O2 + Pyridoxamine 5'-phosphate → Hydrogen peroxide + Ammonium + Pyridoxal 5'-phosphate in the cytosol. Pyridoxamine 5'-phosphate oxidase (EC 1.4.3.5), encoded by WP_010367758.1.
- L-Alanine + Pyridoxal 5'-phosphate → Pyridoxamine 5'-phosphate + Pyruvate in the cytosol. Alanine transaminase, encoded by WP_010362360.1 or WP_010365767.1 or (WP_010362360.1 and WP_010365767.1).
- H2O + Pyridoxine 5'-phosphate → Phosphate + Pyridoxine in the cytosol. Pyridoxine 5-phosphate phosphatase (EC 3.1.3.74), encoded by WP_010365844.1.
- ATP + Pyridoxine → ADP + H+ + Pyridoxine 5'-phosphate in the cytosol. Pyridoxine kinase (EC 2.7.1.35), no gene assigned.
- ATP + L-Cysteine + 1-deoxy-D-xylulose 5-phosphate + L-Tyrosine → 4-Methyl-5-(2-phosphoethyl)-thiazole + L-Alanine + AMP + CO2 + H+ + H2O + Diphosphate + 4-Hydroxy-benzyl alcohol in the cytosol. Thiazole phosphate synthesis, encoded by WP_010365558.1 or WP_040698393.1.
- 2-Methyl-4-amino-5-hydroxymethylpyrimidine diphosphate + 4-Methyl-5-(2-phosphoethyl)-thiazole + H+ → Diphosphate + Thiamin monophosphate in the cytosol. Thiamine-phosphate diphosphorylase (EC 2.5.1.3), encoded by WP_010365560.1.
- ATP + Thiamin monophosphate → ADP + Thiamine diphosphate in the cytosol. Thiamine-phosphate kinase (EC 2.7.4.16), encoded by WP_010364101.1 or WP_040698393.1.
- ATP + L-Cysteine + L-Glutamate → ADP + Gamma-L-Glutamyl-L-cysteine + H+ + Phosphate in the cytosol. Gamma-glutamylcysteine synthetase (EC 6.3.2.2), encoded by WP_010362256.1.
- ATP + Gamma-L-Glutamyl-L-cysteine + Glycine → ADP + Reduced glutathione + H+ + Phosphate in the cytosol. Glutathione synthetase (EC 6.3.2.3), encoded by WP_010362496.1.
- Formaldehyde + Reduced glutathione ⇌ Hydroxymethylglutathione in the cytosol. Formaldehyde glutathione ligase (spontaneous) (EC 4.4.1.22), spontaneous (no gene).
- Hydroxymethylglutathione + NAD+ ⇌ S-Formylglutathione + H+ + NADH in the cytosol. Formaldehyde dehydrogenase (EC 1.1.1, 1.1.1.284), encoded by WP_010363098.1 or WP_010364960.1.
- S-Formylglutathione + H2O → Formate + Reduced glutathione + H+ in the cytosol. S-Formylglutathione hydralase (EC 3.1.2.12), encoded by WP_010363096.1.
- Oxidized glutathione + H+ + NADPH ⇌ 2 Reduced glutathione + NADP+ in the cytosol. Glutathione oxidoreductase (EC 1.8.1.7), encoded by WP_010363662.1.
- ATP + L-Glutamate + TRNA (Glu) → AMP + L-Glutamyl-tRNA(Glu) + Diphosphate in the cytosol. Glutamyl-tRNA synthetase (EC 6.1.1.24), encoded by WP_010362419.1 or WP_010362521.1.
- L-Glutamyl-tRNA(Glu) + H+ + NADPH → L-Glutamate 1-semialdehyde + NADP+ + TRNA (Glu) in the cytosol. Glutamyl-tRNA reductase (EC 1.2.1.70), encoded by WP_010361703.1.
- L-Glutamate 1-semialdehyde ⇌ 5-Amino-4-oxopentanoate in the cytosol. Glutamate-1-semialdehyde aminotransferase (EC 5.4.3.8), encoded by WP_010362827.1.
- 2 5-Amino-4-oxopentanoate → H+ + 2 H2O + Porphobilinogen in the cytosol. Porphobilinogen synthase (EC 4.2.1.24), encoded by WP_040696006.1.
- H2O + 4 Porphobilinogen → Hydroxymethylbilane + 4 Ammonium in the cytosol. Hydroxymethylbilane synthase (EC 4.3.1.8), encoded by WP_010366967.1.
- Hydroxymethylbilane → H2O + Uroporphyrinogen III in the cytosol. Uroporphyrinogen-III synthase (EC 4.2.1.75), encoded by WP_010366966.1.
- 2 S-Adenosyl-L-methionine + Uroporphyrinogen III → 2 S-Adenosyl-L-homocysteine + Dihydrosirohydrochlorin + H+ in the cytosol. Uroporphyrinogen methyltransferase (EC 2.1.1.107), encoded by WP_010367631.1.
- Dihydrosirohydrochlorin + NAD+ → H+ + NADH + Sirohydrochlorin in the cytosol. Sirohydrochlorin dehydrogenase (NAD) (EC 1.3.1.76), encoded by WP_010367631.1.
- Fe2+ + Sirohydrochlorin → 3 H+ + Siroheme in the cytosol. Sirohydrochlorin ferrochelatase (EC 4.99.1.4), encoded by WP_010367631.1.
- 4 H+ + Uroporphyrinogen III → 4 CO2 + Coproporphyrinogen III in the cytosol. Uroporphyrinogen decarboxylase (uroporphyrinogen III) (EC 4.1.1.37), encoded by WP_010363801.1.
- Coproporphyrinogen III + 2 H+ + O2 → 2 CO2 + 2 H2O + Protoporphyrinogen IX in the cytosol. Coproporphyrinogen oxidase (O2 required) (EC 1.3.3.3), encoded by WP_010366323.1.
- 1.5 O2 + Protoporphyrinogen IX → 3 H2O + Protoporphyrin in the cytosol. Protoporphyrinogen oxidase (aerobic) (EC 1.3.3.4), encoded by WP_010361705.1 or WP_010362829.1.
- Fe2+ + Protoporphyrin → 2 H+ + Protoheme in the cytosol. Ferrochelatase (EC 4.99.1.1), encoded by WP_010367330.1.
- 2 S-Adenosyl-L-methionine + Coproporphyrinogen III → 2 CO2 + 2 5'-Deoxyadenosine + 2 L-Methionine + Protoporphyrinogen IX in the cytosol. Oxygen Independent coproporphyrinogen-III oxidase (EC 1.3.99.22), encoded by WP_010362485.1 or WP_040698095.1.
- 5'-Deoxyadenosine + H2O → 5'-deoxyribose + Adenine in the cytosol. 5'-deoxyadenosine nuclosidase, encoded by WP_010361500.1.
- L-Glutamate + 2-Oxo-3-hydroxy-4-phosphobutanoate ⇌ 2-Oxoglutarate + O-Phospho-4-hydroxy-L-threonine in the cytosol. O-Phospho-4-hydroxy-L-threonine:2-oxoglutarate aminotransferase (EC 2.6.1.52), encoded by WP_010362996.1.
- H2O + O-Phospho-4-hydroxy-L-threonine → 4-Hydroxy-L-threonine + Phosphate in the cytosol. 4-Hydroxy-L-threonine synthase (EC 4.2.3.1), encoded by WP_010362361.1.
- 4-Hydroxy-L-threonine + ATP → ADP + H+ + O-Phospho-4-hydroxy-L-threonine in the cytosol. 4-Hydroxy-L-threonine kinase (EC 2.7.1), encoded by WP_040698457.1.
- 2-Demethylmenaquinol 8 + S-Adenosyl-L-methionine → S-Adenosyl-L-homocysteine + H+ + Menaquinol 8 in the cytosol. S-adenosylmethione:2-demthylmenaquinole methyltransferase (menaquinone 8) (EC 2.1.1.163), encoded by WP_010364954.1 or WP_010365238.1.
- 5-amino-1-(5-phospho-D-ribosyl)imidazole + H2O → 4-Amino-2-methyl-5-phosphomethylpyrimidine + 2 Formate + 4 H+ in the cytosol. 4-amino-2-methyl-5-phosphomethylpyrimidine synthetase, encoded by WP_010365552.1.
- 4-Amino-2-methyl-5-phosphomethylpyrimidine + ATP → 2-Methyl-4-amino-5-hydroxymethylpyrimidine diphosphate + ADP in the cytosol. Phosphomethylpyrimidine kinase (EC 2.7.4.7), no gene assigned.
- 5-amino-1-(5-phospho-D-ribosyl)imidazole + H2O + NAD+ → 4-Amino-2-methyl-5-phosphomethylpyrimidine + 2 Formate + 3 H+ + NADH in the cytosol. 4-amino-2-methyl-5-phosphomethylpyrimidine synthetase, encoded by WP_010365552.1.
- L-Aspartate + H+ → Beta-Alanine + CO2 in the cytosol. Aspartate 1-decarboxylase (EC 4.1.1.15), encoded by WP_010363670.1.
- Beta-Alanine + ATP + (R)-Pantoate → AMP + H+ + (R)-Pantothenate + Diphosphate in the cytosol. Pantothenate synthase (EC 6.3.2.1), encoded by WP_010362415.1.
- ATP + (R)-Pantothenate → D-4'-Phosphopantothenate + ADP + H+ in the cytosol. Pantothenate kinase (EC 2.7.1.33), encoded by WP_010365259.1.
- D-4'-Phosphopantothenate + CTP + L-Cysteine → N-((R)-4-Phosphopantothenoyl)-L-cysteine + CMP + H+ + Diphosphate in the cytosol. Phosphopantothenate-cysteine ligase (EC 6.3.2.5), encoded by WP_010364215.1.
- N-((R)-4-Phosphopantothenoyl)-L-cysteine + H+ → CO2 + Pantetheine 4'-phosphate in the cytosol. Phosphopantothenoylcysteine decarboxylase (EC 4.1.1.36), encoded by WP_010364215.1.
- ATP + H+ + Pantetheine 4'-phosphate → Dephospho-CoA + Diphosphate in the cytosol. Pantetheine-phosphate adenylyltransferase (EC 2.7.7.3), encoded by WP_010364104.1.
- ATP + Dephospho-CoA → ADP + CoA + H+ in the cytosol. Dephospho-CoA kinase (EC 2.7.1.24), encoded by WP_010362443.1.
- L-Aspartate + Ubiquinone-8 → H+ + Iminoaspartate + Ubiquinol-8 in the cytosol. L-aspartate oxidase, encoded by WP_010364676.1.
- L-Aspartate + Fumarate → H+ + Iminoaspartate + Succinate in the cytosol. L-aspartate oxidase (EC 1.5.99), encoded by WP_010364676.1.
- L-Aspartate + O2 → H+ + Hydrogen peroxide + Iminoaspartate in the cytosol. L-aspartate oxidase (EC 1.4.3.16), encoded by WP_010364676.1.
- L-Cysteine + Dethiobiotin → L-Alanine + Biotin + 2 H+ in the cytosol. Biotin synthase (ala-L producing), encoded by WP_040697824.1.
- Dethiobiotin + 2 Sulfur ⇌ Biotin + Hydrogen sulfide in the cytosol. Biotin synthase (EC 2.8.1.6), no gene assigned.
- S-Adenosyl-L-methionine + Dethiobiotin + Sulfur → Biotin + 5'-Deoxyadenosine + H+ + L-Methionine in the cytosol. Biotin synthase (EC 2.8.1.6), encoded by WP_040697824.1.
- ATP + Cobinamide + H+ ⇌ Adenosyl cobinamide + Inorganic triphosphate in the cytosol. Cobinamide adenyltransferase (EC 2.5.1.17), encoded by WP_010362855.1.
- ATP + Cob(I)alamin + H+ ⇌ Adenosylcobalamin + Inorganic triphosphate in the cytosol. Cob(I)alamin adenosyltransferase (EC 2.5.1.17), encoded by WP_010362855.1.
- ATP + Cobinamide + H2O → Adenosyl cobinamide + Phosphate + Diphosphate in the cytosol. Cobinamide adenyltransferase, encoded by WP_010362855.1.
- ATP + Cob(I)alamin + H2O → Adenosylcobalamin + Phosphate + Diphosphate in the cytosol. Cob(I)alamin adenosyltransferase (EC 2.5.1.17), encoded by WP_010362855.1.
- D-Ribulose 5-phosphate → 3,4-dihydroxy-2-butanone 4-phosphate + Formate + H+ in the cytosol. 3,4-Dihydroxy-2-butanone-4-phosphate synthase (EC 4.1.99.12), encoded by WP_010362356.1 or WP_010362890.1.
- 4-(1-D-Ribitylamino)-5-aminouracil + 3,4-dihydroxy-2-butanone 4-phosphate → 6,7-Dimethyl-8-(1-D-ribityl)lumazine + 2 H2O + Phosphate in the cytosol. Riboflavin synthase (EC 2.5.1.78), encoded by WP_010362355.1 or WP_010363977.1.
- 2 6,7-Dimethyl-8-(1-D-ribityl)lumazine → 4-(1-D-Ribitylamino)-5-aminouracil + Riboflavin in the cytosol. Riboflavin synthase (EC 2.5.1.9), encoded by WP_010362355.1 or WP_010362357.1.
- H+ + NADPH + Riboflavin → NADP+ + Reduced riboflavin in the cytosol. Flavin reductase (EC 1.5.1.41), encoded by WP_010361856.1 or WP_010366962.1 or (WP_010363834.1 and WP_010363835.1).
- H+ + NADH + Riboflavin → NAD+ + Reduced riboflavin in the cytosol. Flavin reductase (NAD) (EC 1.5.1.41), encoded by WP_010361856.1 or WP_010366962.1.
- ATP + Riboflavin → ADP + FMN + H+ in the cytosol. Riboflavin kinase (EC 2.7.1.26), encoded by WP_010362277.1.
- ATP + FMN + H+ → FAD + Diphosphate in the cytosol. FMN adenylyltransferase (EC 2.7.7.2), encoded by WP_010362277.1.
- FMN + H+ + NADH → Reduced FMN + NAD+ in the cytosol. FMN reductase (EC 1.5.1.42), encoded by WP_010365053.1 or WP_010366962.1.
- FMN + H+ + NADPH → Reduced FMN + NADP+ in the cytosol. FMN reductase (EC 1.5.1.39), encoded by WP_010366962.1 or (WP_010363834.1 and WP_010363835.1).
- D-Erythrose 4-phosphate + H2O + NAD+ ⇌ 4-Phospho-D-erythronate + 2 H+ + NADH in the cytosol. Erythrose 4-phosphate dehydrogenase (EC 1.2.1.72), encoded by WP_010362407.1.
- 4-Phospho-D-erythronate + NAD+ ⇌ H+ + NADH + 2-Oxo-3-hydroxy-4-phosphobutanoate in the cytosol. Erythronate 4-phosphate (4per) dehydrogenase (EC 1.1.1.290), encoded by WP_010364739.1.
- FAD + H+ + NADH → FADH2 + NAD+ in the cytosol. FAD reductase (EC 1.5.1.45), encoded by WP_010366962.1.
- FAD + H+ + NADPH → FADH2 + NADP+ in the cytosol. FAD reductase (EC 1.5.1.45), encoded by WP_010363834.1 and WP_010363835.1.
- FADH2 + 2 Fe3+ → FAD + 2 Fe2+ + 2 H+ in the cytosol. Fe(III) reduction, encoded by WP_010366962.1.
- FADH2 + 2 Fe2+ + 2 IscS with bound sulfur + IscU with bound [2Fe-2S] cluster → FAD + 6 H+ + 2 IscS sulfur acceptor protein + IscU with two bound [2Fe-2S] clusters in the cytosol. ISC [2Fe-2S] Synthesis II, encoded by WP_010362764.1 and WP_010362765.1 and WP_010366970.1.
- L-Cysteine + IscS sulfur acceptor protein → L-Alanine + IscS with bound sulfur in the cytosol. ISC Cysteine desulfuration, encoded by WP_010362764.1 or WP_010366524.1.
- [2Fe-1S] desulfurated iron-sulfur cluster + IscS with bound sulfur + IscU scaffold protein → 4 H+ + IscS sulfur acceptor protein + IscU with bound [2Fe-2S] cluster in the cytosol. ISC [2Fe-2S] regeneration, encoded by WP_010362764.1 and WP_010362765.1.
- 4 H+ + IscU with bound [2Fe-2S] cluster → [2Fe-2S] iron-sulfur cluster + IscU scaffold protein in the cytosol. ISC [2Fe-2S] Transfer, encoded by WP_010362765.1 and WP_010362766.1.
- [2Fe-2S] iron-sulfur cluster + S-Adenosyl-L-methionine + Dethiobiotin → [2Fe-1S] desulfurated iron-sulfur cluster + Biotin + 5'-Deoxyadenosine + H+ + L-Methionine in the cytosol. Biotin synthase, encoded by WP_040697824.1.
- FADH2 + 2 H+ + IscU with two bound [2Fe-2S] clusters → FAD + IscU with bound [4Fe-4S] cluster in the cytosol. ISC [4Fe-4S] Reduction, encoded by WP_010362765.1.
- 4 H+ + IscU with bound [4Fe-4S] cluster → [4Fe-4S] iron-sulfur cluster + IscU scaffold protein in the cytosol. ISC [4Fe-4S] Transfer, encoded by WP_010362765.1 and WP_010362766.1.
- [4Fe-4S] iron-sulfur cluster + 2 S-Adenosyl-L-methionine + H+ + NAD+ + Octanoate (protein bound) → [2Fe-2S] iron-sulfur cluster + 2 5'-Deoxyadenosine + 2 Fe2+ + Lipoate (protein bound) + 2 L-Methionine + NADH in the cytosol. Lipoate synthase, encoded by WP_010362340.1.
- ATP + GDP → AMP + H+ + Guanosine 3',5'-bis(diphosphate) in the cytosol. GDP diphosphokinase (EC 2.7.6.5), encoded by WP_010362215.1 or WP_010364222.1.
- H2O + Guanosine 3',5'-bis(diphosphate) → GDP + Diphosphate in the cytosol. Guanosine-3',5'-bis(diphosphate) 3'-diphosphatase (EC 3.1.7.2), encoded by WP_010364222.1.
- GTP + H2O → 2-Amino-4-hydroxy-6-(erythro-1,2,3-trihydroxypropyl)dihydropteridine triphosphate + Formate + H+ in the cytosol. GTP cyclohydrolase I (EC 3.5.4.16), encoded by WP_010367017.1.
- 2-Amino-4-hydroxy-6-(erythro-1,2,3-trihydroxypropyl)dihydropteridine triphosphate + H2O → Dihydroneopterin monophosphate + H+ + Diphosphate in the cytosol. Dihydroneopterin triphosphate pyrophosphatase (EC 3.6.1.67), encoded by WP_010361416.1 or WP_010362153.1 or WP_010362210.1 or WP_010362719.1 or WP_010364207.1.
- Dihydroneopterin monophosphate + H2O → Dihydroneopterin + Phosphate in the cytosol. Dihydroneopterin monophosphate dephosphorylase (EC 3.6.1.-), encoded by WP_010362210.1 or WP_010362687.1 or WP_010362719.1 or WP_010364207.1.
- Dihydroneopterin ⇌ 6-hydroxymethyl dihydropterin + Glycolaldehyde in the cytosol. Dihydroneopterin aldolase reversible (EC 4.1.2.25), encoded by WP_010363556.1.
- 6-hydroxymethyl dihydropterin + ATP → 6-hydroxymethyl-dihydropterin pyrophosphate + AMP + H+ in the cytosol. 6-hydroxymethyl-dihydropterin pyrophosphokinase (EC 2.7.6.3), encoded by WP_010362417.1 or WP_010363557.1.
- GTP + 3 H2O → 2,5-Diamino-6-(ribosylamino)-4-(3H)-pyrimidinone 5'-phosphate + Formate + 2 H+ + Diphosphate in the cytosol. GTP cyclohydrolase II (25drapp) (EC 3.5.4.25), encoded by WP_010362890.1.
- 2,5-Diamino-6-(ribosylamino)-4-(3H)-pyrimidinone 5'-phosphate + H+ + H2O → 5-Amino-6-(5'-phosphoribosylamino)uracil + Ammonium in the cytosol. Diaminohydroxyphosphoribosylaminopryrimidine deaminase (25drapp) (EC 3.5.4.26), encoded by WP_010362358.1.
- 5-Amino-6-(5'-phosphoribosylamino)uracil + H+ + NADPH → 5-Amino-6-(5'-phosphoribitylamino)uracil + NADP+ in the cytosol. 5-amino-6-(5-phosphoribosylamino)uracil reductase (EC 1.1.1.193), encoded by WP_010362358.1.
- 5-Amino-6-(5'-phosphoribitylamino)uracil + H2O → 4-(1-D-Ribitylamino)-5-aminouracil + Phosphate in the cytosol. Pyrimidine phosphatase (EC 3.1.3.-), encoded by WP_010364483.1.
- ATP + GTP → AMP + Guanosine 3'-diphosphate 5'-triphosphate + H+ in the cytosol. GTP diphosphokinase (EC 2.7.6.5), encoded by WP_010362215.1.
- Guanosine 3'-diphosphate 5'-triphosphate + H2O → GTP + Diphosphate in the cytosol. Guanosine 3'-diphosphate 5'-triphosphate 3'-diphosphatase (EC 3.1.7.2), encoded by WP_010364222.1.
- Guanosine 3'-diphosphate 5'-triphosphate + H2O → H+ + Phosphate + Guanosine 3',5'-bis(diphosphate) in the cytosol. Guanosine-5'-triphosphate,3'-diphosphate diphosphatase (EC 3.6.1.40), encoded by WP_010364058.1 or WP_010366939.1.
- 4-Amino-5-hydroxymethyl-2-methylpyrimidine + ATP → 4-Amino-2-methyl-5-phosphomethylpyrimidine + ADP + H+ in the cytosol. Hydroxymethylpyrimidine kinase (ATP) (EC 2.7.1.49), encoded by WP_010361716.1.
- Chorismate ⇌ Isochorismate in the cytosol. Isochorismate synthase (EC 5.4.4.2), encoded by WP_010365462.1.
- H2O + Isochorismate → 2,3-Dihydro-2,3-dihydroxybenzoate + Pyruvate in the cytosol. Isochorismatase (EC 3.3.2.1), encoded by WP_010365464.1.
- 2,3-Dihydro-2,3-dihydroxybenzoate + NAD+ ⇌ 2,3-Dihydroxybenzoate + H+ + NADH in the cytosol. 2,3-dihydro-2,3-dihydroxybenzoate dehydrogenase (EC 1.3.1.28), encoded by WP_010365466.1 or WP_010367497.1.
- 2,3-Dihydroxybenzoate + ATP + H+ → (2,3-Dihydroxybenzoyl)adenylate + Diphosphate in the cytosol. 2,3-dihydroxybenzoate adenylate synthase (EC 2.7.7.58), encoded by WP_010365463.1.
- 3 (2,3-Dihydroxybenzoyl)adenylate + 3 L-seryl-AMP → 6 AMP + Enterochelin + 9 H+ in the cytosol. Enterochelin synthase, encoded by WP_010363850.1.
- 3 (2,3-Dihydroxybenzoyl)adenylate + 3 L-seryl-AMP → 6 AMP + Enterochelin + 6 H+ in the cytosol. Enterochelin synthase, encoded by WP_010363850.1.
- 2,3-Dihydroxybenzoate + ATP → (2,3-Dihydroxybenzoyl)adenylate + Diphosphate in the cytosol. 2,3-dihydroxybenzoate adenylate synthase (EC 2.7.7.58), encoded by WP_010365463.1.
- H+ + Octanoyl-ACP (n-C8:0ACP) → Acyl carrier protein + Octanoate (protein bound) in the cytosol. Lipoyl(octanoyl) transferase, encoded by WP_010362339.1.
- 3-Methyl-2-oxobutanoate + H2O + 5,10-Methylenetetrahydrofolate → 2-Dehydropantoate + 5,6,7,8-Tetrahydrofolate in the cytosol. 3-methyl-2-oxobutanoate hydroxymethyltransferase (EC 2.1.2.11), encoded by WP_010362416.1.
- 2-Dehydropantoate + H+ + NADPH → NADP+ + (R)-Pantoate in the cytosol. 2-dehydropantoate 2-reductase (EC 1.1.1.169), encoded by WP_010367170.1 or WP_084622652.1.
- H2O + NAD+ → AMP + 2 H+ + NMN in the cytosol. NAD diphosphatase (EC 3.6.1.9), encoded by WP_010361733.1 or WP_040697086.1.
- ATP + H+ + NMN → NAD+ + Diphosphate in the cytosol. Nicotinamide-nucleotide adenylyltransferase (EC 2.7.7.18), encoded by WP_010362331.1.
- ATP + NAD+ → ADP + H+ + NADP+ in the cytosol. NAD kinase (EC 2.7.1.23), encoded by WP_010362579.1.
- ATP + Deamino-NAD+ + Ammonium → AMP + H+ + NAD+ + Diphosphate in the cytosol. NAD synthase (nh3) (EC 6.3.1.5), encoded by WP_010367011.1.
- H2O + NMN → Phosphate + N Ribosylnicotinamide C11H15N2O5 in the extracellular space. Nmn hydrolysis (EC 3.1.3.5), encoded by WP_010363834.1.
- H2O + Nicotinamide → Nicotinate + Ammonium in the cytosol. Nicotinamidase (EC 3.5.1.19), encoded by WP_010367812.1.
- O-Succinylbenzoyl-CoA → CoA + 1,4-Dihydroxy-2-naphthoate in the cytosol. Naphthoate synthase (EC 4.1.3.36), encoded by WP_010362804.1.
- ATP + N Ribosylnicotinamide C11H15N2O5 → ADP + H+ + NMN in the cytosol. Ribosylnicotinamide kinase (EC 2.7.1.22), no gene assigned.
- ATP + H+ + L-Serine ⇌ Diphosphate + L-seryl-AMP in the cytosol. (L-seryl)adenylate synthase, encoded by WP_084622692.1.

Genes: WP_040698457.1, WP_010362361.1, WP_010361500.1, WP_010364519.1, WP_010364520.1, WP_010364990.1, WP_010365532.1, WP_010362360.1, WP_010365767.1, WP_010364954.1, WP_010365238.1, WP_010366411.1, WP_010365552.1, WP_010362358.1, WP_010363670.1, WP_010364676.1, WP_040697824.1, WP_010362855.1, WP_010361701.1, WP_010366323.1, WP_010362485.1, WP_040698095.1, WP_010362356.1, WP_010362890.1, WP_010365466.1, WP_010367497.1, WP_010365463.1, WP_010361519.1, WP_040698214.1, WP_021032349.1, WP_010363556.1, WP_010364834.1, WP_010362347.1, WP_010362273.1, WP_010362993.1, WP_010362210.1, WP_010362687.1, WP_010362719.1, WP_010364207.1, WP_010361416.1, WP_010362153.1, WP_010362443.1, WP_010367170.1, WP_084622652.1, WP_010361629.1, WP_010362348.1, WP_010362407.1, WP_010363850.1, WP_010366962.1, WP_010363834.1, WP_010363835.1, WP_010363098.1, WP_010364960.1, WP_010367330.1, WP_010361856.1, WP_010362277.1, WP_010365053.1, WP_010362827.1, WP_010362215.1, WP_010364222.1, WP_010362256.1, WP_010361703.1, WP_010362419.1, WP_010362521.1, WP_010363662.1, WP_010362496.1, WP_010367017.1, WP_010364058.1, WP_010366939.1, WP_010363547.1, WP_010366357.1, WP_010366910.1, WP_010366967.1, WP_010361716.1, WP_010362417.1, WP_010363557.1, WP_010362764.1, WP_010362765.1, WP_010366970.1, WP_010362766.1, WP_010365462.1, WP_010365464.1, WP_010366524.1, WP_010362339.1, WP_010362340.1, WP_010364182.1, WP_010362873.1, WP_010363447.1, WP_010362381.1, WP_010362380.1, WP_010362416.1, WP_010361733.1, WP_040697086.1, WP_010362579.1, WP_010367011.1, WP_010362331.1, WP_010367812.1, WP_040697549.1, WP_010362804.1, WP_010361514.1, WP_010362996.1, WP_010366960.1, WP_010365235.1, WP_010362415.1, WP_010367758.1, WP_010361529.1, WP_010364656.1, WP_010365844.1, WP_010364739.1, WP_010364483.1, WP_010365259.1, WP_040696006.1, WP_010364215.1, WP_010361705.1, WP_010362829.1, WP_010364104.1, WP_010365051.1, WP_010362355.1, WP_010363977.1, WP_010362357.1, WP_084622692.1, WP_010363096.1, WP_010367631.1, WP_010365558.1, WP_040698393.1, WP_010364101.1, WP_010365560.1, WP_010361627.1, WP_010366966.1, WP_010363801.1